Tyrosine metabolism in Muricomes intestini DSM 29489
Subsystem of AGORA2 Muricomes intestini DSM 29489, a genome-scale metabolic model of Muricomes intestini DSM 29489, version 2.01. It holds 3 reactions and 5 genes.
Reactions are grouped by the subsystem they have in other AGORA2 strains.

reaction | equation | compartment | EC | gene rule | PMID
prephenate dehydrogenase | NAD+ + Prephenate => 3-(4-hydroxyphenyl)pyruvate + CO2 + NADH | cytoplasm | 1.3.1.12 | Muricomes_intestini_DSM_29489__.RAST.CDS.1719 | -
Tyrosine Transaminase | 2-Oxoglutarate + L-tyrosine <=> 3-(4-hydroxyphenyl)pyruvate + L-glutamate | cytoplasm | 2.6.1.1, 2.6.1.5, 2.6.1.57, 2.6.1.9 | Muricomes_intestini_DSM_29489__.RAST.CDS.1789 or Muricomes_intestini_DSM_29489__.RAST.CDS.1466 or Muricomes_intestini_DSM_29489__.RAST.CDS.3077 or Muricomes_intestini_DSM_29489__.RAST.CDS.3077 or (Muricomes_intestini_DSM_29489__.RAST.CDS.3078 and unknown gene) | -
PrephenateNADP+ oxidoreductase(decarboxylating) | NADP+ + Prephenate => 3-(4-hydroxyphenyl)pyruvate + CO2 + NADPH | cytoplasm | 1.3.1.13 | Muricomes_intestini_DSM_29489__.RAST.CDS.1719 | -